# Carbon fixation in photosynthetic organisms - Legionella geestiana
KEGG pathway lgt00710
Organism: Legionella geestiana (Prokaryotes > Bacteria > other Gammaproteobacteria > Legionella)
Derived from the reference map by orthology, which does not show that the pathway is active here.
Class: Metabolism > Energy metabolism

Reductive pentose phosphate cycle (Calvin cycle) (module M00165, partly present)
Step 1: CO2 + D-Ribulose 1,5-bisphosphate => 3-Phospho-D-glycerate. Reaction R00024. No gene is listed for this step.
Step 2: 3-Phospho-D-glycerate => 3-Phospho-D-glyceroyl phosphate. ATP + 3-Phospho-D-glycerate <=> ADP + 3-Phospho-D-glyceroyl phosphate (R01512, EC 2.7.2.3). Catalysed by phosphoglycerate kinase: E4T54_06695.
Step 3: 3-Phospho-D-glyceroyl phosphate => D-Glyceraldehyde 3-phosphate. D-Glyceraldehyde 3-phosphate + Orthophosphate + NAD+ <=> 3-Phospho-D-glyceroyl phosphate + NADH + H+ (R01061, EC 1.2.1.12). Catalysed by glyceraldehyde 3-phosphate dehydrogenase (phosphorylating): gap (E4T54_06700).
Step 4: D-Glyceraldehyde 3-phosphate <=> Glycerone phosphate (R01015, EC 5.3.1.1). Catalysed by triosephosphate isomerase (TIM): E4T54_04770.
Step 5: D-Glyceraldehyde 3-phosphate + Glycerone phosphate => D-Fructose 1,6-bisphosphate. D-Fructose 1,6-bisphosphate <=> Glycerone phosphate + D-Glyceraldehyde 3-phosphate (R01068, EC 4.1.2.13). Catalysed by fructose-bisphosphate aldolase, class I: E4T54_03860.
Step 6: D-Fructose 1,6-bisphosphate => D-Fructose 6-phosphate. Reaction R00762. No gene is listed for this step.
Step 7: D-Fructose 6-phosphate + D-Glyceraldehyde 3-phosphate <=> D-Erythrose 4-phosphate + D-Xylulose 5-phosphate (R01067, EC 2.2.1.1). Catalysed by transketolase: tkt (E4T54_06705).
Step 8: D-Erythrose 4-phosphate + Glycerone phosphate => Sedoheptulose 1,7-bisphosphate. Sedoheptulose 1,7-bisphosphate <=> Glycerone phosphate + D-Erythrose 4-phosphate (R01829, EC 4.1.2.13). Catalysed by fructose-bisphosphate aldolase, class I: E4T54_03860.
Step 9: From the product of step 7: D-Erythrose 4-phosphate + D-Fructose 6-phosphate => Sedoheptulose 7-phosphate + D-Glyceraldehyde 3-phosphate. Reaction R08575. No gene is listed for this step.
Step 10: From the product of step 8: Sedoheptulose 1,7-bisphosphate => Sedoheptulose 7-phosphate. Reaction R01845. No gene is listed for this step.
Step 11: Sedoheptulose 7-phosphate + D-Glyceraldehyde 3-phosphate <=> D-Ribose 5-phosphate + D-Xylulose 5-phosphate (R01641, EC 2.2.1.1). Catalysed by transketolase: tkt.
Step 12: D-Ribose 5-phosphate <=> D-Ribulose 5-phosphate (R01056, EC 5.3.1.6). Catalysed by ribose 5-phosphate isomerase A: rpiA (E4T54_06180).
Step 13: From the product of step 11: D-Xylulose 5-phosphate => D-Ribulose 5-phosphate. D-Ribulose 5-phosphate <=> D-Xylulose 5-phosphate (R01529, EC 5.1.3.1). Catalysed by ribulose-phosphate 3-epimerase: rpe (E4T54_00940).
Step 14: D-Ribulose 5-phosphate => D-Ribulose 1,5-bisphosphate. Reaction R01523. No gene is listed for this step.

Further reactions
- Oxaloacetate => (S)-Malate. (S)-Malate + NAD+ <=> Oxaloacetate + NADH + H+ (R00342, EC 1.1.1.37). Catalysed by malate dehydrogenase: E4T54_09055.
- (S)-Malate <=> Pyruvate + CO2. (S)-Malate + NADP+ <=> Pyruvate + CO2 + NADPH + H+ (R00216, EC 1.1.1.40). Catalysed by malate dehydrogenase (oxaloacetate-decarboxylating)(NADP+): E4T54_07070.
